Nucleotides in Filomicrobium insigne CGMCC 1 6497
Subsystem of EMBL GEMs Filomicrobium insigne CGMCC 1 6497, a genome-scale metabolic model of Filomicrobium insigne CGMCC 1 6497. It holds 4 reactions and 4 genes.
The model file names no subsystems; reactions are grouped by the subsystem or pathway that their identifiers have in BiGG, VMH, KEGG or MetaCyc, so a group may be only a fragment of its pathway.

reaction | equation | compartment | EC | gene rule | PMID
Adenylate kinase (d form) | DAMP + DATP <-> 2 DADP | cytosol | - | WP_046476215.1 | -
Adenylate kinase | CMP + CTP <-> 2 CDP | cytosol | - | WP_046476215.1 | -
Adenylate kinase | CTP + DCMP <-> CDP + DCDP | cytosol | - | WP_046476215.1 | -
Sulfate adenylyltransferase | ATP + H+ + Sulfate -> Adenosine 5'-phosphosulfate + Diphosphate | cytosol | 2.7.7.4 | WP_046479079.1 or (WP_046476965.1 and WP_082101182.1) | -